L-arginine degradation via ADI pathway in Mycolicibacterium tusciae

Class: Amino-acid degradation. Proteins placed by automatic annotation (unreviewed entries).

Sub-pathway: carbamoyl phosphate from L-arginine
Step 1 of 2: arginine deiminase (EC 3.5.3.6). Genes: arcA (BST47_17855, A0A1X0JLX0), arcA (BST47_16590, A0A1X0JPS0), arcA (BST47_06695, A0A1X0JW09)
  L-arginine + H2O = L-citrulline + NH4(+) [RHEA:19597]
